Clusters of the STRING functional association network
Organism: Helianthus annuus

Mixed, incl. ALG3 protein, and Glycosyl transferase, ALG6/ALG8: A0A251RMF0, ALG12, A0A251S3Z6, A0A251SI18, A0A251SLQ1, ALG3, A0A251T872, A0A251UMF4
1,2-diacylglycerol 3-beta-galactosyltransferase activity, and Polyprenol biosynthetic process: A0A251S3E4, A0A251SH47, A0A251SHQ5, DOPP1, GPT, A0A251TEI8, A0A251TJU5, LEW1, A0A251TX79, A0A251UAC5, A0A251UCY3, A0A251UD02, ATMURE
Dolichyldiphosphatase activity, and Dolichol biosynthetic process: A0A251S3E4, A0A251SH47, DOPP1, LEW1, A0A251TX79
1,2-diacylglycerol 3-beta-galactosyltransferase activity, and Glycosyl transferase family 4: GPT, A0A251TEI8, A0A251UCY3, A0A251UD02, ATMURE
Alpha/gamma-adaptin-binding protein p34, and Per1-like: A0A251SMY6, A0A251SNL1, A0A251T1H9, A0A251T2H0, A0A251TPJ0, A0A251U167
Mixed, incl. Glycosyl hydrolase family 32, N-terminal, and Carbohydrate kinase PfkB: A0A1Y3BXV3, ATCWINV1, AtcwINV6, A0A251RQL7, NARA5, A0A251RX40, A0A251RY40, A0A251SIQ3, A0A251SK02, A0A251SKN7, A0A251SR84, A0A251SRK3, INV5, A0A251STG4, FLN1, FRUCT5, A0A251SVC9, A0A251SWH4, A0A251T2E3, A0A251T2J3, A0A251T5C4, A0A251T6U0, A0A251T885, A0A251T8G4, A0A251T8L1, A0A251TCI1, A0A251TIQ5, A0A251TIQ6, A0A251TNC9, A0A251U6G7, A0A251U6K2, A0A251U707, A0A251U7Q6, A0A251UA33, A0A251UA99, A0A251UB59, A0A251UBF5, ATCRK3, A0A251UMG1, AtGH9B18, A0A251UR09, A0A251V8R0, A0A251V8R4, A0A251V8R5, A0A251V8S7, A0A251V8W0, A0A251V9V7, A0A251VA14, A0A251VA29, A0A251VAM4, A0A251VBH9, A0A251VML6, A0A251VNE0, A0A251VQC8, A0A251VRN5, INV1-4
Glycosyl hydrolase family 32, N-terminal, and Carbohydrate kinase PfkB: ATCWINV1, AtcwINV6, A0A251RQL7, NARA5, A0A251RX40, A0A251RY40, A0A251SIQ3, A0A251SKN7, A0A251SR84, A0A251SRK3, A0A251STG4, FLN1, FRUCT5, A0A251T2E3, A0A251T2J3, A0A251T5C4, A0A251T6U0, A0A251T885, A0A251T8G4, A0A251T8L1, A0A251TIQ5, A0A251U6G7, A0A251U6K2, A0A251U707, A0A251UA33, A0A251UA99, A0A251UB59, A0A251UMG1, A0A251UR09, A0A251V8R0, A0A251V8R4, A0A251V8R5, A0A251V8S7, A0A251V8W0, A0A251V9V7, A0A251VA29, A0A251VAM4, A0A251VBH9, A0A251VML6, A0A251VNE0, A0A251VQC8, A0A251VRN5
Glycosyl hydrolase family 32, N-terminal, and Carbohydrate kinase PfkB: A0A251RQL7, NARA5, A0A251RX40, A0A251RY40, A0A251SIQ3, A0A251SKN7, A0A251SR84, A0A251SRK3, A0A251STG4, FLN1, FRUCT5, A0A251T2E3, A0A251T2J3, A0A251T5C4, A0A251T6U0, A0A251T885, A0A251T8G4, A0A251T8L1, A0A251TIQ5, A0A251U707, A0A251UA99, A0A251UB59, A0A251UMG1, A0A251UR09, A0A251V8R0, A0A251V8R4, A0A251V8R5, A0A251V8S7, A0A251V8W0, A0A251V9V7, A0A251VA29, A0A251VAM4, A0A251VBH9, A0A251VML6, A0A251VNE0, A0A251VQC8, A0A251VRN5
Beta-fructofuranosidase activity, and Glycosyl hydrolases family 32 N-terminal domain: A0A251RY40, A0A251SIQ3, A0A251SKN7, FRUCT5, A0A251T2E3, A0A251T6U0, A0A251T885, A0A251T8L1, A0A251TIQ5, A0A251U707, A0A251UA99, A0A251UB59, A0A251V8R0, A0A251V8R4, A0A251V8R5, A0A251V8W0, A0A251V9V7, A0A251VA29, A0A251VAM4, A0A251VBH9, A0A251VML6, A0A251VQC8, A0A251VRN5
Beta-fructofuranosidase activity, and Glycosyl hydrolases family 32 N-terminal domain: A0A251RY40, A0A251SIQ3, FRUCT5, A0A251T2E3, A0A251T6U0, A0A251T885, A0A251T8L1, A0A251U707, A0A251UA99, A0A251V8R0, A0A251V8R4, A0A251V8R5, A0A251V8W0, A0A251V9V7, A0A251VAM4, A0A251VBH9, A0A251VML6, A0A251VQC8
Glycosyl hydrolases family 32 N-terminal domain, and Beta-fructofuranosidase activity: A0A251RY40, FRUCT5, A0A251T885, A0A251T8L1, A0A251U707, A0A251UA99, A0A251V8R4, A0A251V9V7, A0A251VAM4, A0A251VBH9, A0A251VML6, A0A251VQC8
Glycosyl hydrolases family 32 N-terminal domain, and Beta-fructofuranosidase activity: A0A251RY40, A0A251U707, A0A251UA99, A0A251V8R4, A0A251VAM4, A0A251VBH9
Glycosyl hydrolases family 32 N-terminal domain, and Glucokinase activity: A0A251SKN7, A0A251TIQ5, A0A251UB59, A0A251VA29, A0A251VRN5
Carbohydrate kinase PfkB, and Putative pre-16S rRNA nuclease: NARA5, A0A251RX40, FLN1, A0A251T2J3, A0A251T5C4, A0A251T8G4, A0A251UMG1, A0A251UR09, A0A251V8S7, A0A251VNE0
Carbohydrate kinase PfkB: NARA5, A0A251RX40, FLN1, A0A251UMG1, A0A251UR09
Mixed, incl. Cellulose degradation, and Zinc finger, SIAH-type: A0A251SK02, A0A251SVC9, A0A251SWH4, A0A251TCI1, A0A251TIQ6, A0A251TNC9, A0A251U7Q6, A0A251UBF5, ATCRK3, AtGH9B18, A0A251VA14
Cellulose degradation, and Calcium-dependent protein kinase activity: A0A251SK02, A0A251TIQ6, A0A251TNC9, A0A251U7Q6, ATCRK3, AtGH9B18
Trehalose metabolic process, and Medium-chain dehydrogenase/reductase: A0A251RLR2, A0A251RP06, A0A251RQ35, A0A251RXY1, A0A251S268, A0A251S9U7, A0A251SAM5, A0A251SDW2, A0A251SRE0, A0A251SRE8, A0A251T0Z2, ANAC070, MENG, PULR, A0A251T428, A0A251T459, A0A251T516, A0A251T8K9, A0A251TRP0, A0A251TT95, A0A251TWG3, A0A251TWP3, A0A251TXV0, A0A251TY96, A0A251U0G6, A0A251U195, A0A251U275, A0A251U4E4, A0A251U5N0, A0A251U6W9, A0A251U8I6, A0A251U9G5, A0A251UDU8, TPP1, ATTPS3, A0A251UED3, TRE, A0A251UIX3, A0A251UJU0, A0A251UQB6, A0A251UQL7, A0A251UUD4, A0A251UZB4, A0A251V3S7, A0A251V3T8, A0A251V3V3, A0A251V4Q3, FQR1, A0A251VFG7, A0A251VMJ6, A0A251VQI6, A0A251VQM1, A0A251VRA4, A0A251VT20
Trehalose metabolic process, and Medium-chain dehydrogenase/reductase: A0A251RLR2, A0A251RQ35, A0A251RXY1, A0A251S268, A0A251S9U7, A0A251SAM5, A0A251SDW2, A0A251SRE0, A0A251SRE8, A0A251T0Z2, MENG, PULR, A0A251T428, A0A251T459, A0A251T516, A0A251TRP0, A0A251TT95, A0A251TWP3, A0A251TXV0, A0A251TY96, A0A251U0G6, A0A251U195, A0A251U275, A0A251U4E4, A0A251U5N0, A0A251U8I6, A0A251U9G5, A0A251UDU8, TPP1, ATTPS3, A0A251UED3, TRE, A0A251UIX3, A0A251UJU0, A0A251UQB6, A0A251UUD4, A0A251UZB4, A0A251V3S7, A0A251V3T8, A0A251V3V3, A0A251V4Q3, FQR1, A0A251VFG7, A0A251VMJ6, A0A251VQI6, A0A251VQM1, A0A251VRA4, A0A251VT20
Trehalose metabolic process, and Medium-chain dehydrogenase/reductase: A0A251RLR2, A0A251RQ35, A0A251RXY1, A0A251S268, A0A251S9U7, A0A251SAM5, A0A251SDW2, A0A251SRE0, A0A251SRE8, A0A251T0Z2, PULR, A0A251T459, A0A251T516, A0A251TRP0, A0A251TT95, A0A251TWP3, A0A251TY96, A0A251U0G6, A0A251U195, A0A251U275, A0A251U4E4, A0A251U5N0, A0A251U8I6, A0A251U9G5, A0A251UDU8, TPP1, ATTPS3, A0A251UED3, TRE, A0A251UIX3, A0A251UJU0, A0A251UQB6, A0A251UZB4, A0A251V3S7, A0A251V3T8, A0A251V3V3, A0A251VMJ6, A0A251VQI6, A0A251VRA4, A0A251VT20
Trehalose metabolic process, and Medium-chain dehydrogenase/reductase: A0A251RLR2, A0A251RQ35, A0A251RXY1, A0A251S268, A0A251S9U7, A0A251SAM5, A0A251SDW2, A0A251SRE0, A0A251SRE8, A0A251T0Z2, A0A251T516, A0A251TRP0, A0A251TT95, A0A251TWP3, A0A251U0G6, A0A251U195, A0A251U275, A0A251U5N0, A0A251U8I6, A0A251U9G5, A0A251UDU8, TPP1, ATTPS3, A0A251UED3, TRE, A0A251UIX3, A0A251UJU0, A0A251UQB6, A0A251V3S7, A0A251V3T8, A0A251V3V3, A0A251VMJ6, A0A251VQI6, A0A251VT20
Trehalose-phosphatase, and NADPH-dependent FMN reductase: A0A251RQ35, A0A251RXY1, A0A251S268, A0A251S9U7, A0A251SAM5, A0A251SDW2, A0A251SRE0, A0A251SRE8, A0A251T0Z2, A0A251T516, A0A251TRP0, A0A251TWP3, A0A251U0G6, A0A251U195, A0A251U275, A0A251U5N0, A0A251U8I6, A0A251U9G5, A0A251UDU8, TPP1, ATTPS3, A0A251UED3, TRE, A0A251UJU0, A0A251V3V3, A0A251VMJ6, A0A251VQI6, A0A251VT20
Mixed, incl. Trehalose 6-phosphate OTSB-like, and Digestion of dietary carbohydrate: A0A251RXY1, A0A251S9U7, A0A251SAM5, A0A251SDW2, A0A251SRE0, A0A251SRE8, A0A251T0Z2, A0A251TWP3, A0A251U0G6, A0A251U195, A0A251U5N0, A0A251U8I6, A0A251U9G5, TRE, A0A251UJU0, A0A251VQI6, A0A251VT20
Trehalose 6-phosphate OTSB-like, and Digestion of dietary carbohydrate: A0A251RXY1, A0A251S9U7, A0A251SAM5, A0A251SDW2, A0A251SRE0, A0A251SRE8, A0A251T0Z2, A0A251U195, A0A251U5N0, TRE, A0A251UJU0
Trehalose 6-phosphate OTSB-like: A0A251S9U7, A0A251SAM5, A0A251SDW2, A0A251SRE0, A0A251SRE8, A0A251U5N0
Mixed, incl. Digestion of dietary carbohydrate, and Catalase haem-binding site: A0A251RXY1, A0A251T0Z2, A0A251U195, TRE, A0A251UJU0
Alpha,alpha-trehalose-phosphate synthase (UDP-forming) activity, and Flavoprotein WrbA-like: A0A251T516, A0A251TRP0, A0A251UDU8, TPP1, A0A251UED3
Pyrimidine salvage, and tRNA threonylcarbamoyladenosine metabolic process: GCP2, A0A251RSA0, A0A251RWJ9, GCP1, A0A251S2P4, MLO8, A0A251S5U6, A0A251SA13, MLO10, MLO-2, A0A251SDW3, A0A251SF94, MLO-3, A0A251SH90, A0A251SIX8, A0A251SJK8, MLO-4, A0A251SKW0, A0A251SMS2, A0A251SWB3, TET2, A0A251SY95, A0A251TQH0, MLO12, ATMLO7, MLO-8, A0A251TXM0, A0A251TYJ9, A0A251U2F8, A0A251U326, A0A251UFD2, MLOH1, MLO-10, A0A251UT33, A0A251V3I6, A0A251V9R5, A0A251VA97, A0A251VAS2, A0A251VCI3, A0A251VHC6, A0A251VN30, A0A251VNW7, A0A251VQF1
Pyrimidine salvage, and tRNA threonylcarbamoyladenosine metabolic process: GCP2, A0A251RSA0, A0A251RWJ9, GCP1, A0A251S2P4, A0A251S5U6, A0A251SA13, MLO10, MLO-2, A0A251SDW3, A0A251SF94, MLO-3, A0A251SH90, A0A251SIX8, A0A251SJK8, MLO-4, A0A251SKW0, A0A251SMS2, A0A251SWB3, A0A251TQH0, MLO12, ATMLO7, MLO-8, A0A251TXM0, A0A251TYJ9, A0A251U2F8, A0A251U326, A0A251UFD2, MLOH1, MLO-10, A0A251UT33, A0A251V9R5, A0A251VA97, A0A251VAS2, A0A251VCI3, A0A251VHC6, A0A251VNW7, A0A251VQF1
tRNA threonylcarbamoyladenosine metabolic process, and Mlo family: GCP2, A0A251RSA0, A0A251RWJ9, GCP1, A0A251SA13, MLO10, MLO-2, MLO-3, A0A251SH90, A0A251SIX8, A0A251SJK8, MLO-4, A0A251TQH0, MLO12, ATMLO7, MLO-8, A0A251TXM0, A0A251U2F8, MLOH1, A0A251VHC6, A0A251VNW7
tRNA threonylcarbamoyladenosine metabolic process, and Mlo family: GCP2, A0A251RSA0, A0A251RWJ9, GCP1, A0A251SA13, MLO-2, A0A251SH90, A0A251SIX8, A0A251SJK8, MLO-4, A0A251TQH0, ATMLO7, A0A251U2F8, MLOH1, A0A251VHC6, A0A251VNW7
tRNA threonylcarbamoyladenosine metabolic process, and Telomere recombination: GCP2, A0A251RWJ9, GCP1, A0A251SA13, A0A251SH90, A0A251SIX8, A0A251SJK8, MLO-4, A0A251TQH0, A0A251U2F8, A0A251VNW7
EKC/KEOPS complex, and Gcp-like domain: GCP2, A0A251RWJ9, GCP1, A0A251SIX8, A0A251TQH0, A0A251U2F8
Haloacid dehalogenase-like hydrolase, and Amidohydrolase: A0A251S2P4, A0A251S5U6, A0A251SF94, A0A251SKW0, A0A251SWB3, A0A251U326, A0A251UT33, A0A251V9R5, A0A251VA97, A0A251VQF1
Protein CbbY-like, and Amidohydrolase: A0A251S5U6, A0A251SF94, A0A251U326, A0A251UT33, A0A251VQF1
Tetraspani, plant, and Mlo family: MLO8, TET2, A0A251SY95, A0A251V3I6, A0A251VN30
Ether lipid metabolism, and CDP-diacylglycerol metabolic process: LPAT5, A0A251RKJ8, ATPAP2, A0A251RZ43, A0A251S1L7, NPC3, A0A251S215, A0A251S7L6, A0A251SBL8, A0A251SE20, DGK1, A0A251SH55, A0A251SIU5, A0A251SMT6, A0A251SY25, PLDBETA1, PLDA1, A0A251T763, PLDALPHA1, A0A251TL15, LCLT1, A0A251TNB7, PLDA1-2, LPAT4, ATPLDDELTA, A0A251TZW0, A0A251U010, A0A251U7S0, A0A251UAL9, A0A251UCQ2, A0A251UE04, PLDGAMMA1, A0A251UFW5, PLDA1-3, A0A251UFX7, A0A251UHT0, A0A251UJ67, A0A251UN57, A0A251UUJ8, PLDA1-4, NPC1, PCAT1, A0A251VBW1, A0A251VHS5, LPAAT1, LPAAT2, LPCAT1
Ether lipid metabolism, and Acyltransferase C-terminus: LPAT5, A0A251RKJ8, A0A251RZ43, A0A251S1L7, NPC3, A0A251S215, A0A251SE20, DGK1, PLDALPHA1, LCLT1, A0A251TNB7, PLDA1-2, LPAT4, ATPLDDELTA, A0A251U010, A0A251UAL9, A0A251UE04, PLDGAMMA1, A0A251UFW5, PLDA1-3, A0A251UFX7, A0A251UHT0, A0A251UJ67, PLDA1-4, NPC1, PCAT1, A0A251VHS5, LPCAT1
Phospholipase D, plant, and Phosphoesterase: A0A251RZ43, A0A251S1L7, NPC3, A0A251SE20, PLDALPHA1, A0A251TNB7, PLDA1-2, A0A251UAL9, A0A251UE04, PLDGAMMA1, PLDA1-3, A0A251UFX7, A0A251UHT0, A0A251UJ67, PLDA1-4, NPC1
Phospholipase D, plant, and Phosphoesterase: A0A251RZ43, A0A251S1L7, NPC3, PLDALPHA1, PLDA1-2, A0A251UE04, PLDGAMMA1, A0A251UFX7, A0A251UHT0, PLDA1-4, NPC1
